Hydrogen sulfide biosynthesis in Lampropedia hyalina DSM 16112

Class: Sulfur metabolism. Proteins placed by automatic annotation (unreviewed entries).

Sub-pathway: hydrogen sulfide from sulfite (NADPH route)
Step 1 of 1: assimilatory sulfite reductase (NADPH) (EC 1.8.1.2). Genes: SAMN02745117_02469 (A0A1M5DUV7)
  hydrogen sulfide + 3 NADP(+) + 3 H2O = sulfite + 3 NADPH + 4 H(+) [RHEA:13801]
